One subsystem of Gut microbiome atlas model msp_0965, a genome-scale metabolic model of unclassified Oscillibacter (metagenomic species pangenome msp_0965): 16 reactions.
The model file names no subsystems; reactions are grouped by the subsystem or pathway that their identifiers have in BiGG, VMH, KEGG or MetaCyc, so a group may be only a fragment of its pathway.

- 2 NAD + CoA + Mevalonic acid <-> 2 NADH + 2 H+ + HMG-CoA in the cytosol. (R)-Mevalonate:NAD+ oxidoreductase (CoA-acetylating) (EC 1.1.1.88), no gene assigned.
- ATP + Mevalonic acid -> ADP + 5-phosphomevalonate in the cytosol. ATP:(R)-mevalonate 5-phosphotransferase (EC 2.7.1.36), no gene assigned.
- ATP + 5-phosphomevalonate <-> ADP + 5-diphosphomevalonate in the cytosol. ATP:(R)-5-phosphomevalonate phosphotransferase (EC 2.7.4.2), no gene assigned.
- ATP + 5-diphosphomevalonate -> ADP + Phosphate + CO2 + Isopentenyldiphosphate in the cytosol. ATP:(R)-5-diphosphomevalonate carboxy-lyase (dehydrating) (EC 4.1.1.33), no gene assigned.
- Isopentenyldiphosphate <-> DMAPP in the cytosol. Isopentenyl-diphosphate delta3-delta2-isomerase (EC 5.3.3.2), no gene assigned.
- Isopentenyldiphosphate + DMAPP -> PPi + Geranyldiphosphate in the cytosol. Dimethylallyl-diphosphate:isopentenyl-diphosphate (EC 2.5.1.1, 2.5.1.10, 2.5.1.29), no gene assigned.
- Isopentenyldiphosphate + Geranyldiphosphate -> PPi + Farnesyldiphosphate in the cytosol. Geranyl-diphosphate:isopentenyl-diphosphate geranyltrans-transferase (EC 2.5.1.1, 2.5.1.10, 2.5.1.29), no gene assigned.
- Isopentenyldiphosphate + Farnesyldiphosphate -> PPi + Geranylgeranyl diphosphate in the cytosol. trans,trans-Farnesyl-diphosphate:isopentenyl-diphosphate (EC 2.5.1.29), no gene assigned.
- 7 Isopentenyldiphosphate + Farnesyldiphosphate -> 7 PPi + all trans Decaprenyl diphosphate in the cytosol. decaprenyl synthase (EC 2.5.1.91), no gene assigned.
- 7 Isopentenyldiphosphate + trans,trans,cis-Geranylgeranyl diphosphate -> 7 PPi + Bactoprenyl diphosphate in the cytosol. di-trans,poly-cis-Decaprenyl-diphosphate:isopentenyl-diphosphate (EC 2.5.1.31), no gene assigned.
- CTP + 2-C-methyl-D-erythritol4-phosphate <-> PPi + 4--cytidine5-diphospho-2-C-methyl-D-erythritol in the cytosol. CTP: 2-C-Methyl-D-erythritol 4-phosphate cytidylyltransferase (EC 2.7.7.60), no gene assigned.
- CMP + 2-C-methyl-D-erythritol2-4-cyclodiphosphate -> 2-phospho-4--cytidine5-diphospho-2-C-methyl-D-erythritol in the cytosol. 2-Phospho-4-(cytidine 5'-diphospho)-2-C-methyl-D-erythritol (EC 4.6.1.12), no gene assigned.
- NADP + 2-C-methyl-D-erythritol4-phosphate <-> NADPH + H+ + 1-deoxy-D-xylulose5-phosphate in the cytosol. 1-Deoxy-D-xylulose-5-phosphate isomeroreductase (EC 1.1.1.267), no gene assigned.
- 2-C-methyl-D-erythritol2-4-cyclodiphosphate + 2 Reducedferredoxin <-> H2O + 1-Hydroxy-2-methyl-2-butenyl 4-diphosphate + 2 Oxidizedferredoxin in the cytosol. (E)-4-hydroxy-3-methylbut-2-en-1-yl-diphosphate:oxidized ferredoxinoxidoreductase (hydrating) (EC 1.17.7.1), no gene assigned.
- NADPH + H+ + 1-Hydroxy-2-methyl-2-butenyl 4-diphosphate -> H2O + NADP + Isopentenyldiphosphate in the cytosol. isopentenyl-diphosphate:NAD(P)+ oxidoreductase (EC 1.17.1.2), no gene assigned.
- NADH + H+ + 1-Hydroxy-2-methyl-2-butenyl 4-diphosphate -> H2O + NAD + DMAPP in the cytosol. 1-hydroxy-2-methyl-2-(E)-butenyl 4-diphosphate reductase (dmpp) (EC 1.17.1.2), no gene assigned.

Subsystem: Terpenoid backbone biosynthesis